# Quorum sensing - Microbacterium suwonense
KEGG pathway msuw02024
Organism: Microbacterium suwonense (Prokaryotes > Bacteria > Actinomycetota > Microbacterium)
The steps and any description are KEGG's general ones. This genome's genes are matched to them by orthology.
Class: Cellular Processes > Cellular community - prokaryotes

Interactions and regulation (reference wiring, genes placed by orthology)
luxS is linked to R-THMF (relation type not given).

Genes
luxS (GCM10025863_15530): S-ribosylhomocysteine lyase [K07173; EC 4.4.1.21]
GCM10025863_04990: phospho-2-dehydro-3-deoxyheptonate aldolase [K01626; EC 2.5.1.54]
GCM10025863_08360: phospho-2-dehydro-3-deoxyheptonate aldolase [K01626; EC 2.5.1.54]
phzE1 (GCM10025863_12410): phenazine-specific anthranilate synthase component I [K13063; EC 2.6.1.86]
potA (GCM10025863_28110): spermidine/putrescine import ATP-binding protein PotA [K02052]
GCM10025863_15970: hypothetical protein [K01999]
GCM10025863_17470: ABC transporter substrate-binding protein [K01999]
GCM10025863_17590: branched-chain amino acid ABC transporter substrate-binding protein [K01999]
GCM10025863_15980: branched-chain amino acid ABC transporter permease [K01997]
GCM10025863_17460: ABC transporter permease [K01997]
GCM10025863_17540: hypothetical protein [K01997]
GCM10025863_15990: metal-dependent hydrolase [K01995]
GCM10025863_17450: ABC transporter ATP-binding protein [K01995]
GCM10025863_17570: hypothetical protein [K01995]
GCM10025863_16000: ABC transporter ATP-binding protein [K01996]
GCM10025863_17440: ABC transporter ATP-binding protein [K01996]
GCM10025863_17580: ABC transporter ATP-binding protein [K01996]
GCM10025863_04970: long-chain-fatty-acid--CoA ligase [K01897; EC 6.2.1.3]
GCM10025863_10050: long-chain-fatty-acid--CoA ligase [K01897; EC 6.2.1.3]
GCM10025863_15920: putative bifunctional riboflavin biosynthesis protein RibG [K11752; EC 3.5.4.26, 1.1.1.193]
GCM10025863_02780: peptide ABC transporter permease [K02035]
GCM10025863_13070: ABC transporter substrate-binding protein [K02035]
GCM10025863_25880: peptide ABC transporter substrate-binding protein [K02035]
GCM10025863_27060: hypothetical protein [K02035]
GCM10025863_02770: ABC transporter permease [K02033]
GCM10025863_13080: ABC transporter permease [K02033]
GCM10025863_25890: peptide ABC transporter permease [K02033]
GCM10025863_26070: ABC transporter permease [K02033]
GCM10025863_27070: peptide ABC transporter [K02033]
GCM10025863_02760: peptide ABC transporter permease [K02034]
GCM10025863_13090: peptide ABC transporter permease [K02034]
GCM10025863_25910: hypothetical protein [K02034]
GCM10025863_26090: hypothetical protein [K02034]
GCM10025863_02750: ABC transporter ATP-binding protein [K02031]
GCM10025863_13100: hypothetical protein [K02031]
GCM10025863_25920: ABC transporter ATP-binding protein [K02031]
GCM10025863_26100: ABC transporter ATP-binding protein [K02031]
GCM10025863_27090: ABC transporter permease [K02031]
GCM10025863_25710: membrane protein insertase YidC [K03217]
GCM10025863_31300: membrane protein [K03217]
GCM10025863_32770: hypothetical protein [K03073]
GCM10025863_00110: hypothetical protein [K03073]
secG (GCM10025863_05640): preprotein translocase subunit SecG [K03075]
secY (GCM10025863_32410): protein translocase subunit SecY [K03076]
yajC (GCM10025863_08510): preprotein translocase subunit YajC [K03210]
GCM10025863_13470: hypothetical protein [K03070; EC 7.4.2.8]
GCM10025863_10600: hypothetical protein [K03110]
ffh (GCM10025863_10540): signal recognition particle protein [K03106; EC 3.6.5.4]
